A KEGG organism pathway
Organism: Barnesiella viscericola (Prokaryotes > Bacteria > Bacteroidota > Barnesiella)
The steps and any description are KEGG's general ones. This genome's genes are matched to them by orthology.
Only part of this genome's gene assignments is listed here.

## Reactions
* Glycerone phosphate => D-Glyceraldehyde 3-phosphate. D-Glyceraldehyde 3-phosphate <=> Glycerone phosphate (R01015, EC 5.3.1.1). Catalysed by triosephosphate isomerase (TIM): tpiA (BARVI_03345).

Name of this pathway: Inositol phosphate metabolism - Barnesiella viscericola
KEGG pathway bvs00562
Class: Metabolism > Carbohydrate metabolism
